Molybdopterin biosynthesis in Microbotryum lychnidis-dioicae p1A1 Lamole

Class: Cofactor biosynthesis. Proteins placed by automatic annotation (unreviewed entries).

Member: molybdopterin molybdotransferase (EC 2.10.1.1); molybdopterin adenylyltransferase (EC 2.7.7.75). Genes: MVLG_03493 (U5H8D0)
  adenylyl-molybdopterin + molybdate = Mo-molybdopterin + AMP + H(+) [RHEA:35047]
  molybdopterin + ATP + H(+) = adenylyl-molybdopterin + diphosphate [RHEA:31331]
Member: cyclic pyranopterin monophosphate synthase (EC 4.6.1.17); GTP 3',8-cyclase (EC 4.1.99.22). Genes: MVLG_05440 (U5HE94)
  (8S)-3',8-cyclo-7,8-dihydroguanosine 5'-triphosphate = cyclic pyranopterin phosphate + diphosphate [RHEA:49580]
  GTP + AH2 + S-adenosyl-L-methionine = (8S)-3',8-cyclo-7,8-dihydroguanosine 5'-triphosphate + 5'-deoxyadenosine + L-methionine + A + H(+) [RHEA:49576]
